Carbohydrate metabolism > nucleotide sugar biosynthesis > GDP-L-fucose biosynthesis > salvage biosynthesis > bifunctional L-fucokinase and GDP-L-fucose pyrophosphorylase
Elaeis guineensis, MapMan bin assignment (PLAZA 5.0)

Identifier: 3.13.2.2.1
Parent bin: Carbohydrate metabolism > nucleotide sugar biosynthesis > GDP-L-fucose biosynthesis > salvage biosynthesis

Genes assigned to this bin (1):
- p5.00_sc00016_p0165
